Organism: Amborella trichopoda
Source: MapMan bin assignment (PLAZA 5.0)

Genes assigned to this bin (1):
- ATR0605G135

MapMan bin: Protein translocation > mitochondrion > inner mitochondrion membrane TIM translocation system > component B14-7
Identifier: 23.2.3.8
Parent bin: Protein translocation > mitochondrion > inner mitochondrion membrane TIM translocation system
